Iron-sulfur cluster biosynthesis in Duganella phyllosphaerae

Class: Cofactor biosynthesis. Proteins placed by automatic annotation (unreviewed entries).

Member: cysteine desulfurase (EC 2.8.1.7). Genes: iscS (DUPY_37300, A0A1E7WF83)
  (sulfur carrier)-H + L-cysteine = (sulfur carrier)-SH + L-alanine [RHEA:43892]
